Ribosome 50S subunit in Melioribacter roseus P3M-2

Genome GCF_000279145.1 (Other_Bacteria); 33 of 33 orthologous groups present.

- RplA, Ribosomal protein L1 (COG0081): MROS_RS01180 (WP_226991019.1, 232 aa)
- RplB, Ribosomal protein L2 (COG0090): MROS_RS01115 (WP_014854894.1, 274 aa)
- RplC, Ribosomal protein L3 (COG0087): MROS_RS01130 (WP_014854897.1, 206 aa)
- RplD, Ribosomal protein L4 (COG0088): MROS_RS01125 (WP_014854896.1, 208 aa)
- RplE, Ribosomal protein L5 (COG0094): MROS_RS01070 (WP_041356169.1, 184 aa)
- RplF, Ribosomal protein L6P/L9E (COG0097): MROS_RS01055 (WP_014854882.1, 178 aa)
- RplI, Ribosomal protein L9 (COG0359): MROS_RS09615 (WP_226990943.1, 148 aa)
- RplJ, Ribosomal protein L10 (COG0244): MROS_RS01175 (WP_226990961.1, 174 aa)
- RplK, Ribosomal protein L11 (COG0080): MROS_RS01185 (WP_014854908.1, 141 aa)
- RplL, Ribosomal protein L7/L12 (COG0222): MROS_RS01170 (WP_014854905.1, 126 aa)
- RplM, Ribosomal protein L13 (COG0102): MROS_RS08670 (WP_014856352.1, 146 aa)
- RplN, Ribosomal protein L14 (COG0093): MROS_RS01080 (WP_014854887.1, 122 aa)
- RplO, Ribosomal protein L15 (COG0200): MROS_RS01030 (WP_014854878.1, 154 aa)
- RplP, Ribosomal protein L16/L10AE (COG0197): MROS_RS01095 (WP_014854890.1, 139 aa)
- RplQ, Ribosomal protein L17 (COG0203): MROS_RS00990 (WP_014854869.1, 190 aa)
- RplR, Ribosomal protein L18 (COG0256): MROS_RS01050 (WP_014854881.1, 121 aa)
- RplS, Ribosomal protein L19 (COG0335): MROS_RS01400 (WP_014854946.1, 115 aa)
- RplT, Ribosomal protein L20 (COG0292): MROS_RS00345 (WP_014854749.1, 115 aa)
- RplU, Ribosomal protein L21 (COG0261): MROS_RS14665 (WP_014857514.1, 102 aa)
- RplV, Ribosomal protein L22 (COG0091): MROS_RS01105 (WP_014854892.1, 114 aa)
- RplW, Ribosomal protein L23 (COG0089): MROS_RS01120 (WP_014854895.1, 98 aa)
- RplX, Ribosomal protein L24 (COG0198): MROS_RS01075 (WP_014854886.1, 108 aa)
- RplY, Ribosomal protein L25 (general stress protein Ctc) (COG1825): MROS_RS09640 (WP_014856533.1, 211 aa)
- RpmA, Ribosomal protein L27 (COG0211): MROS_RS14660 (WP_014857513.1, 86 aa)
- RpmB, Ribosomal protein L28 (COG0227): MROS_RS14435 (WP_014857469.1, 79 aa)
- RpmC, Ribosomal protein L29 (COG0255): MROS_RS01090 (WP_014854889.1, 74 aa)
- RpmD, Ribosomal protein L30/L7E (COG1841): MROS_RS01035 (WP_014854879.1, 62 aa)
- RpmE, Ribosomal protein L31 (COG0254): MROS_RS15510 (WP_014856408.1, 68 aa)
- RpmF, Ribosomal protein L32 (COG0333): MROS_RS15600 (WP_014857109.1, 59 aa)
- RpmG, Ribosomal protein L33 (COG0267): MROS_RS01205 (WP_014854911.1, 55 aa)
- RpmH, Ribosomal protein L34 (COG0230): MROS_RS05855 (WP_014855813.1, 48 aa)
- RpmI, Ribosomal protein L35 (COG0291): MROS_RS00350 (WP_014854750.1, 64 aa)
- RpmJ, Ribosomal protein L36 (COG0257): MROS_RS15420 (WP_014854874.1, 37 aa)
